Vitamin B12 metabolism in Delftia acidovorans CCUG 15835
Subsystem of AGORA2 Delftia acidovorans CCUG 15835, a genome-scale metabolic model of Delftia acidovorans CCUG 15835, version 2.01. It holds 30 reactions and 30 genes.

reaction | equation | compartment | EC | gene rule | PMID
CBIAT: Cobinamide adenyltransferase | ATP + Cobinamide + H+ ⇌ Adenosyl cobinamide + triphosphate(5-) | cytosol | 2.5.1.17 | HMPREF9702_RS30295 | -
ADOCBIK: Adenosyl cobinamide kinase | Adenosyl cobinamide + ATP → Adenosyl cobinamide phosphate + ADP + H+ | cytosol | 2.7.1.156 | HMPREF9702_RS30340 | -
ACBIPGT: Adenosyl cobinamide phosphate guanyltransferase | Adenosyl cobinamide phosphate + GTP + H+ → Adenosine-GDP-cobinamide + Diphosphate | cytosol | 2.7.1.156 | 883100.3.3574_35.peg | -
ADOCBLS: Adenosylcobalamin 5-phosphate synthase | Adenosine-GDP-cobinamide + N1-(alpha-D-ribosyl)-5,6-dimethylbenzimidazole → Adenosylcobalamin + GMP + H+ | cytosol | 3.1.3.73 | 883100.3.42_37.peg | -
ADOCBIK2: Adenosyl cobinamide kinase (GTP) | Adenosyl cobinamide + GTP → Adenosyl cobinamide phosphate + GDP + H+ | cytosol | 2.7.1.156 | HMPREF9702_RS30340 | -
CPC3MT: precorrin-3B C17-methyltransferase | S-Adenosyl-L-methionine + cobalt-precorrin 3 → S-Adenosyl-L-homocysteine + cobalt-precorrin 4 | cytosol | 2.1.1.131 | 883100.3.3070_9.peg | -
P1CM: S adenosyl L methionine precorrin 1 C methyltransferase | S-Adenosyl-L-methionine + Precorrin 1 ⇌ S-Adenosyl-L-homocysteine + dihydrosirohydrochlorin | cytosol | - | HMPREF9702_RS10885 | -
UPP3MT3: S adenosyl L methionine uroporphyrinogen III C methyltransferase | S-Adenosyl-L-methionine + Uroporphyrinogen III ⇌ S-Adenosyl-L-homocysteine + H+ + Precorrin 1 | cytosol | - | HMPREF9702_RS10885 | -
PC20M: precorrin-2 C20-methyltransferase | S-Adenosyl-L-methionine + dihydrosirohydrochlorin → S-Adenosyl-L-homocysteine + H+ + Precorrin 3 A | cytosol | 2.1.1.130 | 883100.3.3071.peg | -
PRE3A: Cobalamin biosynthesis protein CobG | H+ + 0.5 O2 + Precorrin 3 A → Precorrin 3B | cytosol | 1.14.13.83 | 883100.3.3073_40.peg | -
PC17M: precorrin-3B C17-methyltransferase | S-Adenosyl-L-methionine + Precorrin 3B → S-Adenosyl-L-homocysteine + 3 H+ + Precorrin 4 | cytosol | 2.1.1.131 | 883100.3.3070_9.peg | -
PC11M: precorrin-4 C11-methyltransferase | S-Adenosyl-L-methionine + Precorrin 4 → S-Adenosyl-L-homocysteine + H+ + Precorrin 5 | cytosol | 2.1.1.133 | 883100.3.3067.peg | -
R05219: Precorrin 5 <=> Precorrin 6X | S-Adenosyl-L-methionine + H2O + Precorrin 5 → Acetate + S-Adenosyl-L-homocysteine + H+ + Precorrin 6A | cytosol | 2.1.1.152 | 883100.3.3066.peg | -
SHCHD2: sirohydrochlorin dehydrogenase (NAD) | dihydrosirohydrochlorin + NAD+ → H+ + NADH + sirohydrochlorin | cytosol | 1.3.1.76, 2.1.1.107 | 883100.3.4806_1_2.peg or 883100.3.4806_1_2.peg | -
SHCHCC2: sirohydrochlorin cobaltochelatase, irreversible | Co2+ + sirohydrochlorin → cobalt-precorrin 2 + H+ | cytosol | 4.99.1.3 | 883100.3.4293_4.peg | -
SHCHF: sirohydrochlorin ferrochelatase | Fe2+ + sirohydrochlorin → 3 H+ + Siroheme | cytosol | 2.1.1.107, 1.3.1.76, 4.99.1.4 | - | -
CPC6MT: precorrin-6Y C5,15-methyltransferase (decarboxylating) | 2 S-Adenosyl-L-methionine + cobalt-dihydro-precorrin 6 → 2 S-Adenosyl-L-homocysteine + CO2 + cobalt-precorrin 8 + H+ | cytosol | 2.1.1.132 | 883100.3.3069_21_17.peg | -
CPC8MM: precorrin-8X methylmutase | cobalt-precorrin 8 ⇌ Cobyrinate | cytosol | 5.4.1.2 | 883100.3.3072_24.peg | -
CYRDAS: Cob(II)yrinate a,c-diamide synthase (glutamine-hydrolysing) | 2 ATP + Cobyrinate + 2 L-glutamine + H2O → 2 ADP + Cob(II)yrinate a,c diamide + 2 L-glutamate + H+ + Diphosphate | cytosol | 6.3.1.- | 883100.3.3575_27.peg | -
CYRDAR: cob(II)yrinic acid a,c-diamide reductase | 2 Cob(II)yrinate a,c diamide + NADH → 2 Cob(I)yrinate a,c diamide + H+ + NAD+ | cytosol | 1.16.8.1 | HMPREF9702_RS30290 or WP_016452585.1 | -
CYRDAAT: cob(I)yrinic acid a,c-diamide adenosyltransferase | ATP + Cob(I)yrinate a,c diamide + H+ → Adenosyl cobyrinate diamide + triphosphate(5-) | cytosol | 2.5.1.17 | 883100.3.2476_30.peg or 883100.3.3565_29.peg | -
ADCYRS: adenosylcobyric acid synthase (glutamine-hydrolysing) | Adenosyl cobyrinate diamide + 4 ATP + 4 L-glutamine + 4 H2O → adenosyl-cobyric acid + 4 ADP + 4 L-glutamate + 4 H+ + 4 phosphate | cytosol | 6.3.5.10 | 883100.3.3561.peg | -
ADCPS2: adenosylcobinamide-phosphate synthase | adenosyl-cobyric acid + D-1-Aminopropan-2-ol O-phosphate + ATP → Adenosyl cobinamide phosphate + ADP + H+ + phosphate | cytosol | 6.3.1.10 | 883100.3.3563_33.peg or 883100.3.424_33.peg | -
CPPPGO2: Oxygen Independent coproporphyrinogen-III oxidase | 2 S-Adenosyl-L-methionine + Coproporphyrinogen III → 2 CO2 + 2 5-Deoxyadenosine + 2 L-methionine + Protoporphyrinogen IX | cytosol | 1.3.99.22 | HMPREF9702_RS30380 | -
PC6YM: precorrin-6Y C5,15-methyltransferase (decarboxylating) | 2 S-Adenosyl-L-methionine + Precorrin 6B → 2 S-Adenosyl-L-homocysteine + CO2 + 2 H+ + Precorrin 8 | cytosol | 2.1.1.132 | 883100.3.3069_21_17.peg | -
PC8XM: precorrin-8X methylmutase | H+ + Precorrin 8 → Hydrogenobyrinate | cytosol | 5.4.1.2 | 883100.3.3072_24.peg | -
R05224: Hydrogenobyrinate  <=> Hydrogenobyrinate a,c diamide | 2 ATP + 2 L-glutamine + H2O + Hydrogenobyrinate → 2 ADP + 2 L-glutamate + H+ + Hydrogenobyrinate a,c diamide + Diphosphate | cytosol | 6.3.5.9, 6.3.5.11 | 883100.3.3575_27.peg | -
COCHL: cobaltochelatase | ATP + Co2+ + H2O + Hydrogenobyrinate a,c diamide → ADP + Cob(II)yrinate a,c diamide + 3 H+ + phosphate | cytosol | 6.6.1.2 | 883100.3.5572_44.peg or 883100.3.5573_45.peg or 883100.3.5733_47.peg or 883100.3.5734_48.peg or 883100.3.5736_49.peg | -
RZ5PP: alpha-ribazole 5-phosphate phosphatase | N1-(5-Phospho-alpha-D-ribosyl)-5,6-dimethylbenzimidazole + H2O → phosphate + N1-(alpha-D-ribosyl)-5,6-dimethylbenzimidazole | cytosol | 3.1.3.- | HMPREF9702_RS00195 | -
THRPD: threonine-phosphate decarboxylase | H+ + L-Threonine O-3-phosphate → D-1-Aminopropan-2-ol O-phosphate + CO2 | cytosol | 4.1.1.81 | 883100.3.3562.peg | -

Genes: 883100.3.3574_35.peg, 883100.3.3563_33.peg, 883100.3.424_33.peg, 883100.3.3561.peg, HMPREF9702_RS30340, 883100.3.42_37.peg, HMPREF9702_RS30295, 883100.3.5572_44.peg, 883100.3.5573_45.peg, 883100.3.5733_47.peg, 883100.3.5734_48.peg, 883100.3.5736_49.peg, 883100.3.3070_9.peg, 883100.3.3069_21_17.peg, 883100.3.3072_24.peg, HMPREF9702_RS30380, 883100.3.2476_30.peg, 883100.3.3565_29.peg, HMPREF9702_RS30290, WP_016452585.1, 883100.3.3575_27.peg, HMPREF9702_RS10885, 883100.3.3067.peg, 883100.3.3071.peg, 883100.3.3073_40.peg, 883100.3.3066.peg, HMPREF9702_RS00195, 883100.3.4293_4.peg, 883100.3.4806_1_2.peg, 883100.3.3562.peg